NAD(+) biosynthesis in Haloactinospora alba

Class: Cofactor biosynthesis. Proteins placed by automatic annotation (unreviewed entries).

Sub-pathway: iminoaspartate from L-aspartate (oxidase route)
Step 1 of 1: L-aspartate oxidase (EC 1.4.3.16); nicotinate-nucleotide diphosphorylase (carboxylating) (EC 2.4.2.19). Genes: FHX37_3149 (A0A543NMU7)
  L-aspartate + O2 = iminosuccinate + H2O2 [RHEA:25876]
  nicotinate beta-D-ribonucleotide + CO2 + diphosphate = quinolinate + 5-phospho-alpha-D-ribose 1-diphosphate + 2 H(+) [RHEA:12733]

Sub-pathway: nicotinate D-ribonucleotide from nicotinate
Step 1 of 1: nicotinate phosphoribosyltransferase (EC 6.3.4.21). Genes: FHX37_0697 (A0A543NG86)
  5-phospho-alpha-D-ribose 1-diphosphate + nicotinate + ATP + H2O = nicotinate beta-D-ribonucleotide + ADP + phosphate + diphosphate [RHEA:36163]

Sub-pathway: deamido-NAD(+) from nicotinate D-ribonucleotide
Step 1 of 1: nicotinate-nucleotide adenylyltransferase (EC 2.7.7.18). Genes: nadD (FHX37_2291, A0A543NKH1)
  nicotinate beta-D-ribonucleotide + ATP + H(+) = deamido-NAD(+) + diphosphate [RHEA:22860]

Sub-pathway: NAD(+) from deamido-NAD(+) (ammonia route)
Step 1 of 1: NAD(+) synthase (EC 6.3.1.5). Genes: nadE (FHX37_3517, A0A543NNZ9)
  deamido-NAD(+) + NH4(+) + ATP = AMP + diphosphate + NAD(+) + H(+) [RHEA:21188]

Sub-pathway: quinolinate from L-kynurenine
Step 2 of 3: kynureninase (EC 3.7.1.3). Genes: kynU (FHX37_1100, A0A543NH73)
  L-kynurenine + H2O = anthranilate + L-alanine + H(+) [RHEA:16813]
  3-hydroxy-L-kynurenine + H2O = 3-hydroxyanthranilate + L-alanine + H(+) [RHEA:25143]

Sub-pathway: quinolinate from iminoaspartate
Step 1 of 1: quinolinate synthase (EC 2.5.1.72). Genes: nadA (FHX37_0717, A0A543NG63)
  iminosuccinate + dihydroxyacetone phosphate = quinolinate + phosphate + 2 H2O + H(+) [RHEA:25888]
